A KEGG organism pathway
Organism: Haliovirga abyssi (Prokaryotes > Bacteria > Fusobacteriota > Haliovirga)
The steps and any description are KEGG's general ones. This genome's genes are matched to them by orthology.

[Genes]
- HLVA_20760: HlyD family type I secretion periplasmic adaptor subunit [K11003]
- HLVA_20750: peptidase C39 [K11004]
- HLVA_01540: hypothetical protein [K02453]
- HLVA_22700: type II secretion system protein F [K02455]
- HLVA_01450: hypothetical protein [K02456]
- HLVA_02320: hypothetical protein [K02456]
- HLVA_02330: hypothetical protein [K02456]
- xcpT (HLVA_03490): type II secretion system protein G [K02456]
- gspG (HLVA_22690): type II secretion system protein GspG [K02456]
- HLVA_03500: hypothetical protein [K02457]
- HLVA_22670: hypothetical protein [K02458]
- HLVA_03430: hypothetical protein [K02460]
- HLVA_03470: hypothetical protein [K02454; EC 7.4.2.8]
- gspE_1 (HLVA_14400): type II secretion system protein GspE [K02454; EC 7.4.2.8]
- gspE_2 (HLVA_22710): general secretion pathway protein GspE [K02454; EC 7.4.2.8]
- secD (HLVA_13490): protein translocase subunit SecD [K03072]
- secF (HLVA_13480): protein-export membrane protein SecF [K03074]
- secE (HLVA_18640): protein translocase subunit SecE [K03073]
- HLVA_07080: preprotein translocase subunit SecG [K03075]
- secY (HLVA_01120): protein translocase subunit SecY [K03076]
- HLVA_06470: hypothetical protein [K03210]
- secA (HLVA_16300): protein translocase subunit SecA [K03070; EC 7.4.2.8]
- ftsY (HLVA_08410): signal recognition particle receptor FtsY [K03110]
- ffh (HLVA_15610): signal recognition particle protein [K03106; EC 3.6.5.4]

Name of this pathway: Bacterial secretion system - Haliovirga abyssi
KEGG pathway haby03070
Class: Environmental Information Processing > Membrane transport
